PpGpp biosynthesis in Faecalicatena orotica

Class: Purine metabolism. Proteins placed by automatic annotation (unreviewed entries).

Sub-pathway: ppGpp from GTP
Step 1 of 2: GTP diphosphokinase (EC 2.7.6.5). Genes: A8806_12073 (A0A2Y9BPK1)
  GTP + ATP = guanosine 3'-diphosphate 5'-triphosphate + AMP [RHEA:22088]

Not placed at a step:
Other members. Genes: A8806_106137 (A0A2Y9BHP0), A8806_11742 (A0A2Y9BKL7), A8806_110228 (A0A2Y9BMG2)
